Starch and sucrose metabolism in Clostridiales incertae sedis nov ERR2221176
Subsystem of AGORA2 Clostridiales incertae sedis nov ERR2221176, a genome-scale metabolic model of Clostridiales incertae sedis nov ERR2221176, version 2.01. It holds 9 reactions and 3 genes.

reaction | equation | compartment | EC | gene rule | PMID
MLTP4: Maltose phosphorylase | Maltose + phosphate <-> beta D-Glucose 1-phosphate + D-glucose | cytosol | 2.4.1.8 | Clostridiales_incertae_sedis_nov_ERR2221176.RAST.CDS.3894 | -
AMALT1: Amylomaltase (maltotriose) | Maltose + maltotriose -> D-glucose + Maltotetraose | cytosol | 2.4.1.25 | Clostridiales_incertae_sedis_nov_ERR2221176.RAST.CDS.1830 | -
AMALT2: Amylomaltase (maltotetraose) | Maltose + Maltotetraose -> D-glucose + maltopentaose | cytosol | 2.4.1.25 | Clostridiales_incertae_sedis_nov_ERR2221176.RAST.CDS.1830 | -
AMALT3: Amylomaltase (maltopentaose) | Maltose + maltopentaose -> D-glucose + Maltohexaose | cytosol | 2.4.1.25 | Clostridiales_incertae_sedis_nov_ERR2221176.RAST.CDS.1830 | -
AMALT4: Amylomaltase (maltohexaose) | Maltose + Maltohexaose -> D-glucose + maltoheptaose | cytosol | 2.4.1.25 | Clostridiales_incertae_sedis_nov_ERR2221176.RAST.CDS.1830 | -
MLTP2: Maltodextrin phosphorylase (maltohexaose) | Maltohexaose + phosphate <-> D-Glucose 1-phosphate + maltopentaose | cytosol | 2.4.1.1 | Clostridiales_incertae_sedis_nov_ERR2221176.RAST.CDS.3894 | -
G1PCT: Glucose-1-phosphate cytidylyltransferase (EC 2.7.7.33) | CTP + D-Glucose 1-phosphate + H+ <-> CDPglucose + Diphosphate | cytosol | 2.7.7.33 | Clostridiales_incertae_sedis_nov_ERR2221176.RAST.CDS.2991 | -
MLTP1: Maltodextrin phosphorylase (maltopentaose) | maltopentaose + phosphate <-> D-Glucose 1-phosphate + Maltotetraose | cytosol | 2.4.1.1 | Clostridiales_incertae_sedis_nov_ERR2221176.RAST.CDS.3894 | -
MLTP5: maltodextrin phosphorylase | Maltotetraose + phosphate -> D-Glucose 1-phosphate + maltotriose | cytosol | - | Clostridiales_incertae_sedis_nov_ERR2221176.RAST.CDS.3894 | -

Genes: Clostridiales_incertae_sedis_nov_ERR2221176.RAST.CDS.1830, Clostridiales_incertae_sedis_nov_ERR2221176.RAST.CDS.2991, Clostridiales_incertae_sedis_nov_ERR2221176.RAST.CDS.3894